Organism: Utricularia gibba
Source: MapMan bin assignment (PLAZA 5.0)

Regulatory substrate adaptor of SCF ubiquitin ligase (1):
unitig_8.g2924

MapMan bin: Secondary metabolism > phenolics > flavonoid biosynthesis > chalcones > chalcone synthase activity
Identifier: 9.2.2.2.1
Parent bin: Secondary metabolism > phenolics > flavonoid biosynthesis > chalcones
Child terms with annotated genes: Secondary metabolism > phenolics > flavonoid biosynthesis > chalcones > chalcone synthase activity > regulatory substrate adaptor of SCF ubiquitin ligase (KFB-CHS) (1)
